One subsystem of EMBL GEMs Alicyclobacillus macrosporangiidus CPP55, a genome-scale metabolic model of Alicyclobacillus macrosporangiidus CPP55: 3 reactions and 5 genes.
The model file names no subsystems; reactions are grouped by the subsystem or pathway that their identifiers have in BiGG, VMH, KEGG or MetaCyc, so a group may be only a fragment of its pathway.

- D-Fructose 1-phosphate ⇌ Dihydroxyacetone phosphate + D-Glyceraldehyde in the cytosol. D Fructose 1 phosphate D glyceraldehyde 3 phosphate lyase (EC 4.1.2.13), encoded by WP_029421357.1.
- GTP + H+ + D-Mannose 1-phosphate → GDP-D-mannose + Diphosphate in the cytosol. Mannose 1 phosphate guanylyltransferase (EC 2.7.7.13), encoded by WP_029420719.1 or WP_051663004.1.
- NAD+ + D-Sorbitol → D-Fructose + H+ + NADH in the cytosol. D sorbitol dehydrogenase  D fructose producing (EC 1.1.1.15), encoded by WP_029421491.1 or WP_029421571.1.

Subsystem: Fructose and mannose metabolism